One subsystem of 16bestgem Dictyota dichotoma MALE, a genome-scale metabolic model of Dictyota dichotoma: 4 reactions and 3 genes.

reaction | equation | compartment | EC | gene rule | PMID
2-octaprenyl-6-hydroxyphenyl methylase | S-adenosyl-L-methionine + 3-(all-trans-octaprenyl)benzene-1,2-diol -> H+ + 2-methoxy-6-(all-trans-octaprenyl)phenol + S-adenosyl-L-homocysteine | cytosol | - | D_dichotoma_M_contig330_11359_1 | -
2-Octaprenyl-6-methoxy-benzoquinol methylase | S-adenosyl-L-methionine + 2-methoxy-6-all trans-octaprenyl-1,4-benzoquinol -> H+ + S-adenosyl-L-homocysteine + 6-methoxy-3-methyl-2-all-trans-octaprenyl-1,4-benzoquinol | cytosol | - | D_dichotoma_M_contig2214_7406_1 | -
Hydroxybenzoate octaprenyltransferase | all-trans-octaprenyl diphosphate + 4-Hydroxybenzoate -> 4-hydroxy-3-octaprenylbenzoate + diphosphate | cytosol | - | D_dichotoma_M_contig282_9742_1 | -
3-Dimethylubiquinonol 3-methyltransferase | S-adenosyl-L-methionine + 3-demethylubiquinol-8 -> H+ + ubiquinol-8 + S-adenosyl-L-homocysteine | cytosol | - | D_dichotoma_M_contig330_11359_1 | -

Genes: D_dichotoma_M_contig330_11359_1, D_dichotoma_M_contig2214_7406_1, D_dichotoma_M_contig282_9742_1

Subsystem: ubiquinol-8 biosynthesis (prokaryotic)